Purine nucleoside salvage in Capnocytophaga ochracea DSM 7271

Class: Purine metabolism. Proteins placed by automatic annotation (unreviewed entries).

Other members. Genes: Coch_1936 (C7M8V2)
